Tricarboxylic acid cycle in Franzmannia pantelleriensis

Class: Carbohydrate metabolism. Proteins placed by automatic annotation (unreviewed entries).

Sub-pathway: succinate from succinyl-CoA (ligase route)
Step 1 of 1: succinate--CoA ligase (ADP-forming) (EC 6.2.1.5); succinate--CoA ligase (GDP-forming) (EC 6.2.1.4). Genes: sucC (SAMN05192555_10490, A0A1G9JMH7), sucD (SAMN05192555_10491, A0A1G9JMM0)
  succinate + ATP + CoA = succinyl-CoA + ADP + phosphate [RHEA:17661]
  GTP + succinate + CoA = succinyl-CoA + GDP + phosphate [RHEA:22120]

Sub-pathway: fumarate from succinate (eukaryal route)
Step 1 of 1: succinate dehydrogenase (EC 1.3.5.1). Genes: SAMN05192555_10485 (A0A1G9JLS5)
  a quinone + succinate = fumarate + a quinol [RHEA:40523]

Sub-pathway: (S)-malate from fumarate
Step 1 of 1: fumarate hydratase (EC 4.2.1.2). Genes: fumC (SAMN05192555_106135, A0A1G9M7S9)
  (S)-malate = fumarate + H2O [RHEA:12460]

Sub-pathway: oxaloacetate from (S)-malate (quinone route)
Step 1 of 1: malate dehydrogenase (quinone) (EC 1.1.5.4). Genes: SAMN05192555_102230 (A0A1G9GRP8)
  (S)-malate + a quinone = a quinol + oxaloacetate [RHEA:46012]

Sub-pathway: isocitrate from oxaloacetate
Step 1 of 2: citrate synthase (unknown stereospecificity) (EC 2.3.3.16); citrate (Si)-synthase (EC 2.3.3.1). Genes: SAMN05192555_10482 (A0A1G9JMB2)
  oxaloacetate + acetyl-CoA + H2O = citrate + CoA + H(+) [RHEA:16845]
Step 1 of 2: citrate synthase (unknown stereospecificity) (EC 2.3.3.16); citrate (Si)-synthase (EC 2.3.3.1); 2-methylcitrate synthase (EC 2.3.3.5). Genes: SAMN05192555_10733 (A0A1G9N3V7)
  oxaloacetate + acetyl-CoA + H2O = citrate + CoA + H(+) [RHEA:16845]
  propanoyl-CoA + oxaloacetate + H2O = (2S,3S)-2-methylcitrate + CoA + H(+) [RHEA:23780]
Step 2 of 2: aconitate hydratase (EC 4.2.1.3). Genes: SAMN05192555_1039 (A0A1G9HY03), SAMN05192555_109139 (A0A1G9QIM5)
  citrate = D-threo-isocitrate [RHEA:10336]
Step 2 of 2: aconitate hydratase (EC 4.2.1.3); 2-methylisocitrate dehydratase (EC 4.2.1.99). Genes: SAMN05192555_106178 (A0A1G9MBI0)
  citrate = D-threo-isocitrate [RHEA:10336]
  (2S,3R)-3-hydroxybutane-1,2,3-tricarboxylate = 2-methyl-cis-aconitate + H2O [RHEA:17941]

Not placed at a step:
Other members. Genes: SAMN05192555_10484 (A0A1G9JN67)
